RNA polymerase - Lupinus angustifolius (narrow-leaved blue lupine)
KEGG pathway lang03020
Organism: Lupinus angustifolius (narrow-leaved blue lupine) (Eukaryotes > Plants > Eudicots > Pea family)
Genes are placed on KEGG's reference pathway by orthology. The organism may not use every step.
Class: Genetic Information Processing > Transcription

Genes:
* 109330387: DNA-directed RNA polymerase II subunit RPB2-like [K03010; EC 2.7.7.6]
* 109334462: DNA-directed RNA polymerase II subunit RPB2 [K03010; EC 2.7.7.6]
* 109329979: DNA-directed RNA polymerase II subunit RPB2-like [K03010; EC 2.7.7.6]
* 109331207: DNA-directed RNA polymerase II subunit 1 [K03006; EC 2.7.7.6]
* 109356486: DNA-directed RNA polymerase II subunit 1-like [K03006; EC 2.7.7.6]
* 109331793: DNA-directed RNA polymerases II, IV and V subunit 3-like [K03011]
* 109349491: DNA-directed RNA polymerases II, IV and V subunit 3-like [K03011]
* 109341119: DNA-directed RNA polymerases II, IV and V subunit 11 [K03008]
* 109362430: DNA-directed RNA polymerase II subunit 4 [K03012]
* 109334863: DNA-directed RNA polymerases IV and V subunit 4-like [K03012]
* 109329883: DNA-directed RNA polymerases IV and V subunit 4-like [K03012]
* 109345063: DNA-directed RNA polymerase II subunit RPB7 [K03015]
* 109360739: DNA-directed RNA polymerase II subunit RPB7-like [K03015]
* 109337420: DNA-directed RNA polymerases II, IV and V subunit 9B-like [K03017]
* 109329573: DNA-directed RNA polymerases II, IV and V subunit 9A [K03017]
* 109325630: DNA-directed RNA polymerase III subunit 2 [K03021; EC 2.7.7.6]
* 109325427: DNA-directed RNA polymerase III subunit 1 [K03018; EC 2.7.7.6]
* 109354750: DNA-directed RNA polymerases I and III subunit RPAC2 [K03020]
* 109347000: DNA-directed RNA polymerases I and III subunit RPAC1-like [K03027]
* 109347815: DNA-directed RNA polymerases I and III subunit RPAC1 [K03027]
* 109346794: DNA-directed RNA polymerase III subunit RPC3 [K03023]
* 109358553: uncharacterized LOC109358553 [K03026]
* 109325211: uncharacterized LOC109325211 [K03026]
* 109334748: DNA-directed RNA polymerase III subunit RPC5 [K14721]
* 109347887: DNA-directed RNA polymerase III subunit RPC6-like [K03025]
* 109356680: DNA-directed RNA polymerase III subunit RPC6-like [K03025]
* 109335062: DNA-directed RNA polymerase III subunit RPC7-like [K03024]
* 109356857: DNA-directed RNA polymerase III subunit RPC8-like [K03022]
* 109331150: DNA-directed RNA polymerase III subunit RPC8-like [K03022]
* 109346746: uncharacterized LOC109346746 [K25304]
* 109333349: DNA-directed RNA polymerase III subunit RPC10 [K03019]
* 109352012: DNA-directed RNA polymerase I subunit 2 [K03002; EC 2.7.7.6]
* 109331242: DNA-directed RNA polymerase I subunit 1 [K02999; EC 2.7.7.6]
* 109326146: DNA-directed RNA polymerase I subunit RPA12 [K03000]
* 109328490: DNA-directed RNA polymerase I subunit rpa49 [K03005]
* 109343287: DNA-directed RNA polymerase V subunit 5A-like [K03013]
* 109358203: DNA-directed RNA polymerases II and IV subunit 5A-like [K03013]
* 109358928: DNA-directed RNA polymerase V subunit 5A-like [K03013]
* 109331919: DNA-directed RNA polymerases II and IV subunit 5A-like [K03013]
* 109335925: DNA-directed RNA polymerase V subunit 5C [K03013]
* 109346806: DNA-directed RNA polymerases II, IV and V subunit 6A [K03014]
* 109354645: DNA-directed RNA polymerases II, IV and V subunit 6A-like [K03014]
* 109335071: DNA-directed RNA polymerases II, IV and V subunit 8B-like [K03016]
* 109341808: DNA-directed RNA polymerases II and V subunit 8A-like [K03016]
* 109325967: DNA-directed RNA polymerases II and V subunit 8A-like [K03016]
* 109352163: DNA-directed RNA polymerases II, IV and V subunit 8B-like [K03016]
* 109331513: DNA-directed RNA polymerase IV subunit 1-like [K16250; EC 2.7.7.6]
* 109348939: DNA-directed RNA polymerase IV subunit 1-like [K16250; EC 2.7.7.6]
* 109350136: DNA-directed RNA polymerase IV subunit 1-like [K16250; EC 2.7.7.6]
* 109350484: DNA-directed RNA polymerase IV subunit 1-like [K16250; EC 2.7.7.6]
* 109352046: DNA-directed RNA polymerase V subunit 1-like [K16251; EC 2.7.7.6]
* 109328327: DNA-directed RNA polymerases IV and V subunit 2-like [K16252; EC 2.7.7.6]
* 109343781: DNA-directed RNA polymerases IV and V subunit 2-like [K16252; EC 2.7.7.6]
* 109333473: DNA-directed RNA polymerase V subunit 7-like [K16253]
* 109339695: DNA-directed RNA polymerase V subunit 7-like [K16253]
